Organism: Malus domestica
Source: MapMan bin assignment (PLAZA 5.0)

Genes assigned to this bin (13):
MD02G1010800, MD04G1195800, MD05G1325100, MD06G1180400, MD06G1218400, MD10G1302900, MD12G1208300, MD12G1208500, MD13G1267400, MD14G1185500, MD14G1228600, MD15G1155700, MD16G1267100

MapMan bin: External stimuli response > pathogen > defense mechanisms > systemic acquired resistance (SAR) > regulatory protein (CBP60/SARD)
Identifier: 26.9.3.1.4
Parent bin: External stimuli response > pathogen > defense mechanisms > systemic acquired resistance (SAR)
